AMP biosynthesis via salvage pathway in Corynebacterium provencense

Class: Purine metabolism. Proteins placed by automatic annotation (unreviewed entries).

Sub-pathway: AMP from ADP
Step 1 of 1: adenylate kinase (EC 2.7.4.3). Genes: adk (Csp1_06460, A0A2Z3YN02)
  AMP + ATP = 2 ADP [RHEA:12973]

Sub-pathway: AMP from adenine
Step 1 of 1: adenine phosphoribosyltransferase (EC 2.4.2.7). Genes: apt (Csp1_13150, A0A2Z3YNU1)
  AMP + diphosphate = 5-phospho-alpha-D-ribose 1-diphosphate + adenine [RHEA:16609]
